Organism: Halorubrum lipolyticum DSM 21995. Proteins placed by automatic annotation (unreviewed entries).

Sub-pathway: carbamoyl phosphate from bicarbonate
Step 1 of 1: carbamoyl-phosphate synthase (glutamine-hydrolyzing) (EC 6.3.5.5). Genes: carA (C469_12558, M0NNL0)
  hydrogencarbonate + L-glutamine + 2 ATP + H2O = carbamoyl phosphate + L-glutamate + 2 ADP + phosphate + 2 H(+) [RHEA:18633]
  L-glutamine + H2O = L-glutamate + NH4(+) [RHEA:15889]
Step 1 of 1: carbamoyl-phosphate synthase (glutamine-hydrolyzing) (EC 6.3.5.5); carbamoyl-phosphate synthase (ammonia) (EC 6.3.4.16). Genes: carB (C469_15708, M0NGT2)
  hydrogencarbonate + L-glutamine + 2 ATP + H2O = carbamoyl phosphate + L-glutamate + 2 ADP + phosphate + 2 H(+) [RHEA:18633]
  hydrogencarbonate + NH4(+) + 2 ATP = carbamoyl phosphate + 2 ADP + phosphate + 2 H(+) [RHEA:18029]

Sub-pathway: L-arginine from L-ornithine and carbamoyl phosphate
Step 2 of 3: argininosuccinate synthase (EC 6.3.4.5). Genes: argG (C469_09385, M0NQP4)
  L-citrulline + L-aspartate + ATP = 2-(N(omega)-L-arginino)succinate + AMP + diphosphate + H(+) [RHEA:10932]
Step 3 of 3: argininosuccinate lyase (EC 4.3.2.1). Genes: argH (C469_09390, M0NRP5)
  2-(N(omega)-L-arginino)succinate = fumarate + L-arginine [RHEA:24020]

Not placed at a step:
Member: [amino-group carrier protein]-6-phospho-L-2-aminoadipate reductase (EC 1.2.1.103); [amino-group carrier protein]-5-phospho-L-glutamate reductase (EC 1.2.1.106). Genes: argC (C469_09405, M0NR74)
  [amino-group carrier protein]-C-terminal-N-(1-carboxy-5-oxopentan-1-yl)-L-glutamine + phosphate + NADP(+) = [amino-group carrier protein]-C-terminal-N-(1-carboxy-5-phosphooxy-5-oxopentan-1-yl)-L-glutamine + NADPH + H(+) [RHEA:41948]
  [amino-group carrier protein]-C-terminal-gamma-(L-glutamyl-5-semialdehyde)-L-glutamate + phosphate + NADP(+) = [amino-group carrier protein]-C-terminal-gamma-(5-phospho-L-glutamyl)-L-glutamate + NADPH + H(+) [RHEA:52668]
Member: [amino-group carrier protein]-L-glutamate 6-kinase (EC 2.7.2.19); [amino-group carrier protein]-L-2-aminoadipate 6-kinase (EC 2.7.2.17). Genes: lysZ (C469_09410, M0NQQ0)
  [amino-group carrier protein]-C-terminal-gamma-(L-glutamyl)-L-glutamate + ATP = [amino-group carrier protein]-C-terminal-gamma-(5-phospho-L-glutamyl)-L-glutamate + ADP [RHEA:52632]
  [amino-group carrier protein]-C-terminal-N-(1,4-dicarboxybutan-1-yl)-L-glutamine + ATP = [amino-group carrier protein]-C-terminal-N-(1-carboxy-5-phosphooxy-5-oxopentan-1-yl)-L-glutamine + ADP [RHEA:41944]
Member: [amino-group carrier protein]-gamma-(L-ornithyl)-L-glutamate aminotransferase (EC 2.6.1.124); [amino group carrier protein]-gamma-(L-lysyl)-L-glutamate aminotransferase (EC 2.6.1.118). Genes: lysJ (C469_09415, M0NRQ0)
  [amino-group carrier protein]-C-terminal-gamma-(L-ornithyl)-L-glutamate + 2-oxoglutarate = [amino-group carrier protein]-C-terminal-gamma-(L-glutamyl-5-semialdehyde)-L-glutamate + L-glutamate [RHEA:52672]
  [amino-group carrier protein]-C-terminal-gamma-(L-lysyl)-L-glutamate + 2-oxoglutarate = [amino-group carrier protein]-C-terminal-N-(1-carboxy-5-oxopentan-1-yl)-L-glutamine + L-glutamate [RHEA:41952]
Member: [amino group carrier protein]-ornithine hydrolase (EC 3.5.1.132); [amino group carrier protein]-lysine hydrolase (EC 3.5.1.130). Genes: lysK (C469_09420, M0NSR0)
  [amino-group carrier protein]-C-terminal-gamma-(L-ornithyl)-L-glutamate + H2O = [amino-group carrier protein]-C-terminal-L-glutamate + L-ornithine [RHEA:52676]
  [amino-group carrier protein]-C-terminal-gamma-(L-lysyl)-L-glutamate + H2O = [amino-group carrier protein]-C-terminal-L-glutamate + L-lysine [RHEA:48684]

Pathway: L-arginine biosynthesis (amino-acid biosynthesis) in Halorubrum lipolyticum DSM 21995.
